One subsystem of Gut microbiome atlas model msp_0572, a genome-scale metabolic model of Lachnospira sp. 2789STDY5834967 / Clostridiales bacterium KLE1615 & 41 12 two minus (metagenomic species pangenome msp_0572): 27 reactions.
The model file names no subsystems; reactions are grouped by the subsystem or pathway that their identifiers have in BiGG, VMH, KEGG or MetaCyc, so a group may be only a fragment of its pathway.

1. serine O-acetyltransferase, EC 2.3.1.30
   Acetyl-CoA + L-Serine → CoA + O-Acetyl-L-serine  (cytosol)

2. O3-Acetyl-L-serine acetate-lyase (adding hydrogen sulfide), EC 2.5.1.47, 2.5.1.65, 4.2.99.8
   H2S + O-Acetyl-L-serine → Acetate + H+ + L-Cysteine  (cytosol)

3. O-Acetyl-L-homoserine succinate-lyase (adding cysteine), EC 2.5.1.49, 4.2.99.9
   L-Cysteine + O-Acetyl-L-homoserine ⇌ Acetate + Cystathionine  (cytosol)

4. L-Cysteine L-homocysteine-lyase (deaminating), EC 4.1.99.1, 4.4.1.1, 4.4.1.8
   H2O + L-Cysteine → NH3 + Pyruvate + H2S  (cytosol)

5. L-Cystine Lysteine-lyase (deaminating), EC 4.4.1.1, 4.4.1.8
   H2O + L-Cystine ⇌ NH3 + Pyruvate + Thiocysteine  (cytosol)

6. 3-sulfolactate bisulfite-lyase, EC 4.4.1.24
   3-Sulfolactate ⇌ Pyruvate + Sulfite  (cytosol)

7. O-Acetyl-L-homoserine acetate-lyase (adding methanethiol), EC 2.5.1.49, 4.2.99.8, 4.2.99.10
   H2S + O-Acetyl-L-homoserine → Acetate + H+ + Homocysteine  (cytosol)

8. 5-Methyltetrahydrofolate:L-homocysteine S-methyltransferase, EC 2.1.1.13, 2.1.1.14
   5-Methyltetrahydrofolate + Homocysteine → L-Methionine + Tetrahydrofolate  (cytosol)

9. ATP:L-methione S-adenosyltransferase, EC 2.5.1.6
   H2O + ATP + L-Methionine ⇌ Phosphate + PPi + S-Adenosyl-L-methionine  (cytosol)

10. S-Adenosyl-L-methionine:DNA (cytosine-5-)-methyltransferase, EC 2.1.1.37
   S-Adenosyl-L-methionine + DNA cytosine → S-Adenosyl-homocysteine + H+ + DNA 5-methylcytosine  (cytosol)

11. S-Adenosyl-L-homocysteine homocysteinylribohydrolase, EC 3.2.2.9
   H2O + S-Adenosyl-homocysteine ⇌ Adenine + S-Ribosylhomocysteine  (cytosol)

12. Methylthioadenosine methylthioribohydrolase, EC 3.2.2.16, 3.2.2.9
   H2O + 5-Methylthioadenosine ⇌ Adenine + 5-Methylthio-D-ribose  (cytosol)

13. L-Methionine methanethiol-lyase (deaminating), EC 4.4.1.11
   H2O + L-Methionine ⇌ NH3 + 2-Oxobutyrate + MTTL  (cytosol)

14. 5-Methyltetrahydropteroyltri-L-glutamate:L-homocysteine, EC 2.1.1.14
   5-Methyltetrahydropteroyltri-L-glutamate + Homocysteine → L-Methionine + Tetrahydropteroyltri-L-glutamate  (cytosol)

15. O-Succinyl-L-homoserine succinate-lyase (adding cysteine), EC 2.5.1.48, 4.2.99.9, 2.5.1.-
   H2S + O-Succinyl-L-homoserine → Succinate + H+ + Homocysteine  (cytosol)

16. L-Cysteine:oxygen oxidoreductase, EC 1.13.11.20
   O2 + L-Cysteine → H+ + 3-Sulfinoalanine  (cytosol)

17. L-Cysteine:2-oxoglutarate aminotransferase, EC 2.6.1.3, 2.6.1.1
   2-Oxoglutarate + L-Cysteine ⇌ L-Glutamate + Mercaptopyruvate  (cytosol)

18. L-Cysteate:2-oxoglutarate aminotransferase, EC 2.6.1.1
   2-Oxoglutarate + L-Cysteate ⇌ L-Glutamate + 3-Sulfopyruvate  (cytosol)

19. 3-Sulfino-L-alanine:2-oxoglutarate aminotransferase, EC 2.6.1.1
   L-Glutamate + 3-Sulfinopyruvate → 2-Oxoglutarate + 3-Sulfinoalanine  (cytosol)

20. 3-Mercaptolactate:NAD+ oxidoreductase, EC 1.1.1.27
   NADH + H+ + Mercaptopyruvate → NAD + 3-Mercaptolactate  (cytosol)

21. L-Serine hydro-lyase (deaminating), EC 4.3.1.17
   L-Serine ⇌ H2O + Dehydroalanine  (cytosol)

22. Acetyl-CoA:L-homoserine O-acetyltransferase, EC 2.3.1.31
   Acetyl-CoA + L-Homoserine → CoA + O-Acetyl-L-homoserine  (cytosol)

23. O-Acetyl-L-homoserine acetate-lyase (adding methanethiol), EC 2.5.1.49
   H2S2O3 + O-Acetyl-L-homoserine + trdrd → Acetate + Sulfite + Homocysteine + trdox  (cytosol)

24. Succinyl-CoA:L-homoserine O-succinyltransferase, EC 2.3.1.46
   Succinyl-CoA + L-Homoserine → CoA + O-Succinyl-L-homoserine  (cytosol)

25. O-Succinyl-L-homoserine succinate-lyase (adding cysteine), EC 2.5.1.48, 4.2.99.9
   H2O + O-Succinyl-L-homoserine → NH3 + Succinate + H+ + 2-Oxobutyrate  (cytosol)

26. S-Adenosylmethioninamine:putrescine 3-aminopropyltransferase, EC 2.5.1.16
   Putrescine + S-Adenosylmethioninamine → H+ + 5-Methylthioadenosine + Spermidine  (cytosol)

27. S-Adenosylmethioninamine:putrescine 3-aminopropyltransferase, EC 2.5.1.16, 2.5.1.22
   Spermidine + S-Adenosylmethioninamine → H+ + 5-Methylthioadenosine + Spermine  (cytosol)

Subsystem: Cysteine and methionine metabolism